Protein lipoylation via endogenous pathway in Verruconis gallopava

Class: Protein modification. Proteins placed by automatic annotation (unreviewed entries).

Sub-pathway: protein N(6)-(lipoyl)lysine from octanoyl-[acyl-carrier-protein]
Step 1 of 2: lipoyl(octanoyl) transferase (EC 2.3.1.181). Genes: PV09_01885 (A0A0D1XYZ2)
  octanoyl-[ACP] + L-lysyl-[protein] = N(6)-octanoyl-L-lysyl-[protein] + holo-[ACP] + H(+) [RHEA:17665]
Step 2 of 2: lipoyl synthase (EC 2.8.1.8). Genes: PV09_01443 (A0A0D1XXJ4)
  [[Fe-S] cluster scaffold protein carrying a second [4Fe-4S](2+) cluster] + N(6)-octanoyl-L-lysyl-[protein] + 2 oxidized [2Fe-2S]-[ferredoxin] + 2 S-adenosyl-L-methionine + 4 H(+) = [[Fe-S] cluster scaffold protein] + N(6)-[(R)-dihydrolipoyl]-L-lysyl-[protein] + 4 Fe(3+) + 2 hydrogen sulfide + 2 5'-deoxyadenosine + 2 L-methionine + 2 reduced [2Fe-2S]-[ferredoxin] [RHEA:16585]
